Menaquinone biosynthesis in Ideonella dechloratans

Class: Quinol/quinone metabolism. Proteins placed by automatic annotation (unreviewed entries).

Sub-pathway: menaquinol from 1,4-dihydroxy-2-naphthoate
Step 2 of 2: demethylmenaquinone methyltransferase (EC 2.1.1.163); 2-methoxy-6-polyprenyl-1,4-benzoquinol methylase (EC 2.1.1.201). Genes: ubiE (F7Q92_18295, A0A643F7T8)
  a 2-demethylmenaquinol + S-adenosyl-L-methionine = a menaquinol + S-adenosyl-L-homocysteine + H(+) [RHEA:42640]
  a 2-methoxy-6-(all-trans-polyprenyl)benzene-1,4-diol + S-adenosyl-L-methionine = a 5-methoxy-2-methyl-3-(all-trans-polyprenyl)benzene-1,4-diol + S-adenosyl-L-homocysteine + H(+) [RHEA:28286]

Not placed at a step:
Other members. Genes: F7Q92_18345 (A0A643F8Y8)
